DNA replication - Actinobacillus genomosp. 1
KEGG pathway agp03030
Organism: Actinobacillus genomosp. 1 (Prokaryotes > Bacteria > other Gammaproteobacteria > Actinobacillus)
Projected from a reference pathway through KEGG orthologs, so not all of it need apply to this organism.
Class: Genetic Information Processing > Replication and repair

A complex network of interacting proteins and enzymes is required for DNA replication. Generally, DNA replication follows a multistep enzymatic pathway. At the DNA replication fork, a DNA helicase (DnaB or MCM complex) precedes the DNA synthetic machinery and unwinds the duplex parental DNA in cooperation with the SSB or RPA. On the leading strand, replication occurs continuously in a 5 to 3 direction, whereas on the lagging strand, DNA replication occurs discontinuously by synthesis and joining of short Okazaki fragments. In prokaryotes, the leading strand replication apparatus consists of a DNA polymerase (pol III core), a sliding clamp (beta), and a clamp loader (gamma delta complex). The DNA primase (DnaG) is needed to form RNA primers. Normally, during replication of the lagging-strand DNA template, an RNA primer is removed either by an RNase H or by the 5 to 3 exonuclease activity of DNA pol I, and the DNA ligase joins the Okazaki fragments. In eukaryotes, three DNA polymerases (alpha, delta, and epsilon) have been identified. DNA primase forms a permanent complex with DNA polymerase alpha. PCNA and RFC function as a clamp and a clamp loader. FEN 1 and RNase H1 remove the RNA from the Okazaki fragments and DNA ligase I joins the DNA.

Genes:
- dnaQ (NYR63_06780): DNA polymerase III subunit epsilon [K02342; EC 2.7.7.7]
- dnaE (NYR63_05745): DNA polymerase III subunit alpha [K02337; EC 2.7.7.7]
- NYR63_09945: DNA polymerase III subunit delta' [K02341; EC 2.7.7.7]
- holA (NYR63_04745): DNA polymerase III subunit delta [K02340; EC 2.7.7.7]
- NYR63_11045: DNA polymerase III subunit psi [K02344; EC 2.7.7.7]
- NYR63_07770: DNA polymerase III subunit chi [K02339; EC 2.7.7.7]
- dnaN (NYR63_00010): DNA polymerase III subunit beta [K02338; EC 2.7.7.7]
- NYR63_03645: replicative DNA helicase [K02314; EC 5.6.2.3]
- dnaG (NYR63_07580): DNA primase [K02316; EC 2.7.7.101]
- NYR63_04125: single-stranded DNA-binding protein [K03111]
- rnhA (NYR63_02290): ribonuclease HI [K03469; EC 3.1.26.4]
- rnhB (NYR63_00670): ribonuclease HII [K03470; EC 3.1.26.4]
- polA (NYR63_02635): DNA polymerase I [K02335; EC 2.7.7.7]
- ligA (NYR63_06890): NAD-dependent DNA ligase LigA [K01972; EC 6.5.1.2]
